L-histidine degradation into L-glutamate in Dyella thiooxydans

Class: Amino-acid degradation. Proteins placed by automatic annotation (unreviewed entries).

Sub-pathway: N-formimidoyl-L-glutamate from L-histidine
Step 2 of 3: urocanate hydratase (EC 4.2.1.49). Genes: hutU (ATSB10_03810, A0A161J8X6)
  4-imidazolone-5-propanoate = trans-urocanate + H2O [RHEA:13101]
Step 3 of 3: imidazolonepropionase (EC 3.5.2.7). Genes: hutI (ATSB10_03520, A0A160MXD2)
  4-imidazolone-5-propanoate + H2O = N-formimidoyl-L-glutamate [RHEA:23660]
